UDP-alpha-D-xylose biosynthesis in Calcarius ornatus

Class: Nucleotide-sugar biosynthesis. Proteins placed by automatic annotation (unreviewed entries).

Sub-pathway: UDP-alpha-D-xylose from UDP-alpha-D-glucuronate
Step 1 of 1: UDP-glucuronate decarboxylase (EC 4.1.1.35). Genes: Uxs1 (CALORN_R07610, A0A851ZNK2)
  UDP-alpha-D-glucuronate + H(+) = UDP-alpha-D-xylose + CO2 [RHEA:23916]
